Bacillus sp. YBsi01

Carbohydrate-active enzymes of this genome, by CAZy family (locus or protein name [GenBank protein]).
Taxonomy ID: 3139388
Lineage: cellular organisms; Bacteria; Bacillati; Bacillota; Bacilli; Caryophanales; Bacillaceae; Bacillus; unclassified Bacillus (in: firmicutes)
Glycoside Hydrolases (GH) in 37 proteins; GlycosylTransferases (GT) in 41 proteins; Polysaccharide Lyases (PL) in 3 proteins; Carbohydrate Esterases (CE) in 9 proteins; Auxiliary Activitys (AA) in 1 proteins; Carbohydrate-Binding Modules (CBM) in 18 proteins

GH1 (3): AADZ70_05685 (BglA) [WZP30637.1]; AADZ70_14205 [WZP28725.1]; AADZ70_02050 (LacG) [WZP29959.1]
GH3 (1): AADZ70_16015 [WZP29020.1]
GH4 (3): AADZ70_13900 (LicH) [WZP28669.1]; AADZ70_18985 (GlvA) [WZP29549.1]; AADZ70_09660 (MelA) [WZP27899.1]
GH5+CBM3 (1): AADZ70_05085 [WZP30529.1]
GH11 (1): AADZ70_12975 (XynA) [WZP28498.1]
GH13 (2): AADZ70_16450 [WZP29099.1]; AADZ70_10245 [WZP27986.1]
GH13+CBM26 (1): AADZ70_16540 [WZP29117.1]
GH16 (1): AADZ70_14085 [WZP28704.1]
GH23 (2): AADZ70_05445 [WZP30594.1]; AADZ70_01410 [WZP29840.1]
GH30 (2): AADZ70_05680 [WZP31378.1]; AADZ70_05090 [WZP30530.1]
GH32 (3): AADZ70_14760 [WZP28822.1]; AADZ70_12010 [WZP28314.1]; AADZ70_13655 [WZP28624.1]
GH43 (1): AADZ70_09010 [WZP31257.1]
GH43+CBM6 (1): AADZ70_05095 [WZP30531.1]
GH43+CBM91 (1): AADZ70_04760 (XynB) [WZP30471.1]
GH46 (1): AADZ70_11030 (CsN) [WZP28134.1]
GH51 (2): AADZ70_08965 [WZP31248.1]; AADZ70_08860 [WZP31228.1]
GH53 (1): AADZ70_02020 [WZP29954.1]
GH68 (1): AADZ70_14755 [WZP28821.1]
GH73 (2): AADZ70_10150 [WZP27969.1]; AADZ70_12565 [WZP28422.1]
GH126 (1): AADZ70_17115 [WZP29219.1]
GH171 (1): AADZ70_16010 [WZP29019.1]
GHnc (3): AADZ70_19000 [WZP29552.1]; AADZ70_16230 [WZP29055.1]; AADZ70_02320 [WZP30010.1]
GT1 (3): AADZ70_05595 [WZP30622.1]; AADZ70_02110 [WZP29971.1]; AADZ70_17850 [WZP29344.1]
GT2 (14): AADZ70_11900 [WZP28296.1]; AADZ70_18625 [WZP29483.1]; AADZ70_12465 [WZP28402.1]; AADZ70_18590 [WZP29476.1]; AADZ70_13610 [WZP28616.1]; AADZ70_11885 [WZP28293.1]; AADZ70_11875 [WZP28291.1]; AADZ70_19140 [WZP29578.1]; AADZ70_02570 [WZP30059.1]; AADZ70_17130 [WZP29222.1]; AADZ70_05805 [WZP30658.1]; AADZ70_13640 [WZP28622.1]; AADZ70_02435 [WZP30033.1]; AADZ70_12590 [WZP28427.1]
GT4 (8): AADZ70_12485 [WZP28406.1]; AADZ70_06325 (BshA) [WZP30750.1]; AADZ70_12460 [WZP28401.1]; AADZ70_11895 [WZP28295.1]; AADZ70_14685 [WZP28808.1]; AADZ70_14700 [WZP28811.1]; AADZ70_11905 [WZP28297.1]; AADZ70_12545 [WZP28418.1]
GT8 (1): AADZ70_13855 [WZP28661.1]
GT26 (1): AADZ70_12555 [WZP28420.1]
GT28 (2): AADZ70_06025 [WZP30697.1]; AADZ70_03575 (MurG) [WZP30247.1]
GT51 (4): AADZ70_06255 [WZP30736.1]; AADZ70_13375 [WZP28573.1]; AADZ70_10365 [WZP28009.1]; AADZ70_00800 [WZP29724.1]
GT119 (4): AADZ70_12930 (FtsW) [WZP28490.1]; AADZ70_03570 (SpovE) [WZP30246.1]; AADZ70_13710 [WZP28635.1]; AADZ70_03390 [WZP30210.1]
GT122 (1): AADZ70_11890 [WZP28294.1]
GTnc (3): AADZ70_18595 [WZP29477.1]; AADZ70_13580 [WZP31435.1]; AADZ70_18585 [WZP29475.1]
PL1 (2): AADZ70_18675 [WZP29493.1]; AADZ70_14190 [WZP28722.1]
PL9 (1): AADZ70_12310 [WZP28371.1]
CE4 (5): AADZ70_04305 [WZP30391.1]; AADZ70_18910 (PdaA) [WZP29534.1]; AADZ70_15895 (PdaB) [WZP29009.1]; AADZ70_08040 [WZP31079.1]; AADZ70_00560 [WZP29678.1]
CE7 (1): AADZ70_16600 (CaH) [WZP29129.1]
CE9 (1): AADZ70_12215 (NagA) [WZP28353.1]
CE14 (1): AADZ70_06330 (Bshb1) [WZP30751.1]
CEnc (1): AADZ70_08115 [WZP31091.1]
AA10 (1): AADZ70_04855 [WZP30487.1]
CBM50 (8): AADZ70_02190 [WZP29986.1]; AADZ70_02390 [WZP30024.1]; AADZ70_03000 [WZP31364.1]; AADZ70_01895 [WZP29934.1]; AADZ70_08660 [WZP31191.1]; AADZ70_06600 [WZP30805.1]; AADZ70_02325 [WZP30011.1]; AADZ70_08520 (SafA) [WZP31164.1]
CBM50+CBM50 (2): AADZ70_05475 [WZP30600.1]; AADZ70_00455 [WZP29657.1]
CBM50+CBM50+CBM50+CBM50 (1): AADZ70_05590 [WZP30621.1]
CBM50+CBM50+CBM50+CBM50+CBM50 (1): AADZ70_00430 [WZP29653.1]
CBM50+CBM50+GH18 (2): AADZ70_02625 [WZP30070.1]; AADZ70_15065 [WZP31450.1]